# Two-component system - Candidatus Mikella endobia
KEGG pathway cmik02020
Organism: Candidatus Mikella endobia (Prokaryotes > Bacteria > Enterobacteria > Mikella)
The steps and any description are KEGG's general ones. This genome's genes are matched to them by orthology.
Class: Environmental Information Processing > Signal transduction

Genes:
csrA (PMARG_ME00029): Carbon storage regulator [K03563]
cydA (PMARG_ME00168): Cytochrome bd-I ubiquinol oxidase subunit 1 [K00425; EC 7.1.1.7]
cydB (PMARG_ME00169): Cytochrome bd-I ubiquinol oxidase subunit 2 [K00426; EC 7.1.1.7]
